One subsystem of EMBL GEMs Methylomonas denitrificans FJG1, a genome-scale metabolic model of Methylomonas denitrificans FJG1: 137 reactions and 126 genes.
The model file names no subsystems; reactions are grouped by the subsystem or pathway that their identifiers have in BiGG, VMH, KEGG or MetaCyc, so a group may be only a fragment of its pathway.

- 4-amino-4-deoxychorismate -> 4-Aminobenzoate + H+ + Pyruvate in the cytosol. 4-aminobenzoate synthase (EC 4.1.3.38), encoded by WP_036273352.1 or WP_052142019.1.
- 4-Aminobenzoate + 6-hydroxymethyl-dihydropterin pyrophosphate -> Dihydropteroate + Diphosphate in the cytosol. Dihydropteroate synthase (EC 2.5.1.15), encoded by WP_036277663.1.
- ATP + Dihydropteroate + L-Glutamate -> ADP + 7,8-Dihydrofolate + H+ + Phosphate in the cytosol. Dihydrofolate synthase (EC 6.3.2.17), encoded by WP_036277663.1 or WP_036278720.1.
- 7,8-Dihydrofolate + H+ + NADPH <-> NADP+ + 5,6,7,8-Tetrahydrofolate in the cytosol. Dihydrofolate reductase (EC 1.5.1.3), encoded by WP_062328421.1.
- Glyceraldehyde 3-phosphate + H+ + Pyruvate -> CO2 + 1-deoxy-D-xylulose 5-phosphate in the cytosol. 1-deoxy-D-xylulose 5-phosphate synthase (EC 2.2.1.7), encoded by WP_062329097.1 or WP_062329111.1.
- 1-deoxy-D-xylulose 5-phosphate + H+ + NADPH -> 2-C-methyl-D-erythritol 4-phosphate + NADP+ in the cytosol. 1-deoxy-D-xylulose reductoisomerase (EC 1.1.1.267), encoded by WP_036273978.1.
- 2-C-methyl-D-erythritol 4-phosphate + CTP + H+ -> 4-(cytidine 5'-diphospho)-2-C-methyl-D-erythritol + Diphosphate in the cytosol. 2-C-methyl-D-erythritol 4-phosphate cytidylyltransferase (EC 2.7.7.60), encoded by WP_036275792.1.
- 4-(cytidine 5'-diphospho)-2-C-methyl-D-erythritol + ATP -> 2-phospho-4-(cytidine 5'-diphospho)-2-C-methyl-D-erythritol + ADP + H+ in the cytosol. 4-(cytidine 5'-diphospho)-2-C-methyl-D-erythritol kinase (EC 2.7.1.148), encoded by WP_062328996.1.
- 2-phospho-4-(cytidine 5'-diphospho)-2-C-methyl-D-erythritol -> 2-C-methyl-D-erythritol 2,4-cyclodiphosphate + CMP in the cytosol. 2-C-methyl-D-erythritol 2,4-cyclodiphosphate synthase (EC 4.6.1.12), encoded by WP_062329150.1.
- 2-C-methyl-D-erythritol 2,4-cyclodiphosphate + NADH -> 1-hydroxy-2-methyl-2-(E)-butenyl 4-diphosphate + H2O + NAD+ in the cytosol. 2C-methyl-D-erythritol 2,4 cyclodiphosphate dehydratase, encoded by WP_036277799.1 or WP_062327477.1.
- H+ + 1-hydroxy-2-methyl-2-(E)-butenyl 4-diphosphate + NADH -> Dimethylallyl diphosphate + H2O + NAD+ in the cytosol. 1-hydroxy-2-methyl-2-(E)-butenyl 4-diphosphate reductase (dmpp) (EC 1.17.1.2), encoded by WP_036273455.1 or WP_036275460.1.
- Dimethylallyl diphosphate + Isopentenyl diphosphate -> Geranyl diphosphate + Diphosphate in the cytosol. Dimethylallyltranstransferase (EC 2.5.1.1), encoded by WP_062329114.1.
- Geranyl diphosphate + Isopentenyl diphosphate -> Farnesyl diphosphate + Diphosphate in the cytosol. Geranyltranstransferase (EC 2.5.1.10), encoded by WP_062329114.1.
- Farnesyl diphosphate + H2O + Protoheme -> Heme O + Diphosphate in the cytosol. Heme O synthase (EC 2.5.1.-), encoded by WP_036275309.1.
- Farnesyl diphosphate + 5 Isopentenyl diphosphate -> All-trans-Octaprenyl diphosphate + 5 Diphosphate in the cytosol. Octaprenyl pyrophosphate synthase (EC 2.5.1.90), encoded by WP_052141964.1.
- 1,4-Dihydroxy-2-naphthoate + All-trans-Octaprenyl diphosphate -> 2-Demethylmenaquinone 8 + CO2 + H+ + Diphosphate in the cytosol. 1,4-dihydroxy-2-naphthoate octaprenyltransferase, no gene assigned.
- 2-Demethylmenaquinone 8 + S-Adenosyl-L-methionine -> S-Adenosyl-L-homocysteine + H+ + Menaquinone 8 in the cytosol. S-adenosylmethione:2-demethylmenaquinone methyltransferase, encoded by WP_036273454.1 or WP_036274354.1.
- L-Aspartate + Menaquinone 8 -> H+ + Iminoaspartate + Menaquinol 8 in the cytosol. L-aspartate oxidase, encoded by WP_052142093.1.
- Dihydroxyacetone phosphate + Iminoaspartate -> 2 H2O + Phosphate + Quinolinate in the cytosol. Quinolinate synthase (EC 2.5.1.72), encoded by WP_036274861.1.
- 2 H+ + 5-Phospho-alpha-D-ribose 1-diphosphate + Quinolinate -> CO2 + Nicotinate D-ribonucleotide + Diphosphate in the cytosol. Nicotinate-nucleotide diphosphorylase (carboxylating) (EC 2.4.2.19), encoded by WP_062328261.1.
- 4-Hydroxybenzoate + All-trans-Octaprenyl diphosphate -> 3-Octaprenyl-4-hydroxybenzoate + Diphosphate in the cytosol. Hydroxybenzoate octaprenyltransferase (EC 2.5.1.39), encoded by WP_036276126.1.
- 3-Octaprenyl-4-hydroxybenzoate + H+ -> 2-Octaprenylphenol + CO2 in the cytosol. Octaprenyl-hydroxybenzoate decarboxylase (EC 4.1.1.98), encoded by WP_036278981.1 or WP_062328188.1 or (WP_036278981.1 and WP_062328188.1).
- 2-Octaprenylphenol + 0.5 O2 -> 2-Octaprenyl-6-hydroxyphenol in the cytosol. 2-Octaprenylphenol hydroxylase, encoded by WP_036274352.1.
- Farnesyl diphosphate + 8 Isopentenyl diphosphate -> 8 Diphosphate + Undecaprenyl diphosphate in the cytosol. Undecaprenyl diphosphate synthase (EC 2.5.1, 2.5.1.31, 2.5.1.), encoded by WP_036273987.1.
- Isopentenyl diphosphate <-> Dimethylallyl diphosphate in the cytosol. Isopentenyl-diphosphate D-isomerase (EC 5.3.3.2), encoded by WP_036277833.1.
- H+ + 1-hydroxy-2-methyl-2-(E)-butenyl 4-diphosphate + NADH -> H2O + Isopentenyl diphosphate + NAD+ in the cytosol. 1-hydroxy-2-methyl-2-(E)-butenyl 4-diphosphate reductase (ipdp) (EC 1.17.1.2), encoded by WP_036273455.1 or WP_036275460.1.
- 2-C-methyl-D-erythritol 2,4-cyclodiphosphate + 2 Flavodoxin reduced + H+ -> 2 Flavodoxin semi oxidized + 1-hydroxy-2-methyl-2-(E)-butenyl 4-diphosphate + H2O in the cytosol. 2C-methyl-D-erythritol 2,4 cyclodiphosphate dehydratase, encoded by WP_036275128.1 and WP_036277799.1.
- 1-deoxy-D-xylulose 5-phosphate + NAD+ + O-Phospho-4-hydroxy-L-threonine -> CO2 + H+ + 2 H2O + NADH + Pyridoxine 5'-phosphate + Phosphate in the cytosol. Pyridoxine 5'-phosphate synthase, encoded by WP_036275213.1 and WP_062327682.1.
- NAD+ + Pyridoxine 5'-phosphate -> H+ + NADH + Pyridoxal 5'-phosphate in the cytosol. Pyridoxine 5'-phosphate oxidase (anaerboic, no gene assigned.
- D-Alanine + Pyridoxal 5'-phosphate -> Pyridoxamine 5'-phosphate + Pyruvate in the cytosol. D-alanine transaminase, encoded by WP_062329323.1.
- H2O + O2 + Pyridoxamine 5'-phosphate -> Hydrogen peroxide + Ammonium + Pyridoxal 5'-phosphate in the cytosol. Pyridoxamine 5'-phosphate oxidase (EC 1.4.3.5), no gene assigned.
- L-Alanine + Pyridoxal 5'-phosphate -> Pyridoxamine 5'-phosphate + Pyruvate in the cytosol. Alanine transaminase, encoded by WP_062329323.1.
- ATP + L-Cysteine + 1-deoxy-D-xylulose 5-phosphate + L-Tyrosine -> 4-Methyl-5-(2-phosphoethyl)-thiazole + L-Alanine + AMP + CO2 + H+ + H2O + Diphosphate + 4-Hydroxy-benzyl alcohol in the cytosol. Thiazole phosphate synthesis, encoded by WP_036278987.1 or WP_062329558.1.
- 2-Methyl-4-amino-5-hydroxymethylpyrimidine diphosphate + 4-Methyl-5-(2-phosphoethyl)-thiazole + H+ -> Diphosphate + Thiamin monophosphate in the cytosol. Thiamine-phosphate diphosphorylase (EC 2.5.1.3), encoded by WP_036277651.1.
- ATP + Thiamin monophosphate -> ADP + Thiamine diphosphate in the cytosol. Thiamine-phosphate kinase (EC 2.7.4.16), encoded by WP_036272192.1 or WP_062329558.1.
- H2O + Thiamine diphosphate -> H+ + Phosphate + Thiamin monophosphate in the cytosol. Thiamin pyrophosphatase (EC 3.6.1.15), encoded by WP_036278389.1.
- ATP + Dehydroglycine + 1-deoxy-D-xylulose 5-phosphate + H+ + IscS with bound sulfur + NADPH -> 4-Methyl-5-(2-phosphoethyl)-thiazole + AMP + CO2 + 2 H2O + IscS sulfur acceptor protein + NADP+ + Diphosphate in the cytosol. Thiazole phosphate synthesis, no gene assigned.
- L-Cysteine + IscS sulfur acceptor protein -> L-Alanine + IscS with bound sulfur in the cytosol. ISC Cysteine desulfuration, encoded by WP_036273154.1 or WP_062327564.1.
- [2Fe-1S] desulfurated iron-sulfur cluster + IscS with bound sulfur + IscU scaffold protein -> 4 H+ + IscS sulfur acceptor protein + IscU with bound [2Fe-2S] cluster in the cytosol. ISC [2Fe-2S] regeneration, encoded by (WP_036273154.1 and WP_062328876.1) or (WP_062327564.1 and WP_062328876.1).
- FADH2 + 2 Fe2+ + 2 IscS with bound sulfur + IscU with bound [2Fe-2S] cluster -> FAD + 6 H+ + 2 IscS sulfur acceptor protein + IscU with two bound [2Fe-2S] clusters in the cytosol. ISC [2Fe-2S] Synthesis II, encoded by (WP_036273154.1 and WP_062328876.1) or (WP_062327564.1 and WP_062328876.1).
- FADH2 + 2 H+ + IscU with two bound [2Fe-2S] clusters -> FAD + IscU with bound [4Fe-4S] cluster in the cytosol. ISC [4Fe-4S] Reduction, encoded by WP_036277682.1 or (WP_036273154.1 and WP_062328876.1) or (WP_062327564.1 and WP_062328876.1).
- 4 H+ + IscU with bound [4Fe-4S] cluster -> [4Fe-4S] iron-sulfur cluster + IscU scaffold protein in the cytosol. ISC [4Fe-4S] Transfer, encoded by (WP_036272381.1 and WP_036277682.1) or (WP_036273154.1 and WP_062328876.1) or (WP_062327564.1 and WP_062328876.1).
- [4Fe-4S] iron-sulfur cluster + 2 S-Adenosyl-L-methionine + H+ + NAD+ + Octanoate (protein bound) -> [2Fe-2S] iron-sulfur cluster + 2 5'-Deoxyadenosine + 2 Fe2+ + Lipoate (protein bound) + 2 L-Methionine + NADH in the cytosol. Lipoate synthase, no gene assigned.
- [2Fe-2S] iron-sulfur cluster + S-Adenosyl-L-methionine + Dethiobiotin -> [2Fe-1S] desulfurated iron-sulfur cluster + Biotin + 5'-Deoxyadenosine + H+ + L-Methionine in the cytosol. Biotin synthase, encoded by WP_036277387.1.
- Dethiobiotin + 2 Sulfur <-> Biotin + Hydrogen sulfide in the cytosol. Biotin synthase (EC 2.8.1.6), no gene assigned.
- 5'-Deoxyadenosine + H2O -> 5'-deoxyribose + Adenine in the cytosol. 5'-deoxyadenosine nuclosidase, no gene assigned.
- Fe2+ + Protoporphyrin -> 2 H+ + Protoheme in the cytosol. Ferrochelatase (EC 4.99.1.1), encoded by WP_036275945.1.
- Fe2+ + Sirohydrochlorin -> 3 H+ + Siroheme in the cytosol. Sirohydrochlorin ferrochelatase (EC 4.99.1.4), encoded by WP_036274678.1.
- 4 H+ + IscU with bound [2Fe-2S] cluster -> [2Fe-2S] iron-sulfur cluster + IscU scaffold protein in the cytosol. ISC [2Fe-2S] Transfer, encoded by (WP_036272381.1 and WP_036277682.1) or (WP_036273154.1 and WP_062328876.1) or (WP_062327564.1 and WP_062328876.1).
- IscS with bound sulfur + MoaD Protein with bound AMP + NADH -> AMP + IscS sulfur acceptor protein + MoaD Protein with thiocarboxylate + NAD+ in the cytosol. MoaD sulfuration (nadh, assumed), no gene assigned.
- Cyclic pyranopterin monophosphate + Cu2+ + 2 MoaD Protein with thiocarboxylate -> 5 H+ + 2 MoaD Protein with carboxylate + Molybdopterin in the cytosol. Molybdopterin synthase, encoded by WP_036275087.1 and WP_036275089.1.
- ATP + H+ + MoaD Protein with carboxylate -> MoaD Protein with bound AMP + Diphosphate in the cytosol. Molybdopterin synthase sulfurylase, encoded by WP_036276462.1.
- ATP + H+ + Molybdopterin -> Adenylated molybdopterin + Diphosphate in the cytosol. Molybdopterin adenylyltransferase (EC 2.7.7.75), encoded by WP_036275333.1.
- Molybdenum cofactor + Adenylated molybdopterin -> AMP + Bis-molybdenum cofactor + Cu2+ in the cytosol. Bis-molybdenum cofactor synthase, encoded by WP_036274932.1.
- Bis-molybdenum cofactor + GTP + H+ -> Bis-molybdopterin mono-guanine dinucleotide + Diphosphate in the cytosol. Bis-molybdopterin guanine dinucleotide synthase (single GDP), encoded by WP_036273748.1 or (WP_036273381.1 and WP_036273748.1).
- Bis-molybdopterin mono-guanine dinucleotide + GTP + H+ -> Bis-molybdopterin guanine dinucleotide + Diphosphate in the cytosol. Bis-molybdopterin guanine dinucleotide synthase, encoded by WP_036273748.1 or (WP_036273381.1 and WP_036273748.1).
- 2 H+ + Molybdate + Adenylated molybdopterin -> AMP + Cu2+ + H2O + Molybdenum cofactor in the cytosol. Molybdenum cofactor synthase, encoded by WP_036274932.1.
- 2-Demethylmenaquinol 8 + S-Adenosyl-L-methionine -> S-Adenosyl-L-homocysteine + H+ + Menaquinol 8 in the cytosol. S-adenosylmethione:2-demthylmenaquinole methyltransferase (menaquinone 8) (EC 2.1.1.163), encoded by WP_036272617.1 or WP_036274354.1 or WP_062328170.1.
- 5-amino-1-(5-phospho-D-ribosyl)imidazole + H2O -> 4-Amino-2-methyl-5-phosphomethylpyrimidine + 2 Formate + 4 H+ in the cytosol. 4-amino-2-methyl-5-phosphomethylpyrimidine synthetase, encoded by WP_036272826.1.
- 4-Amino-2-methyl-5-phosphomethylpyrimidine + ATP -> 2-Methyl-4-amino-5-hydroxymethylpyrimidine diphosphate + ADP in the cytosol. Phosphomethylpyrimidine kinase (EC 2.7.4.7), encoded by WP_036277647.1 or WP_036277651.1.
- 2-Methyl-4-amino-5-hydroxymethylpyrimidine diphosphate + H2O -> 4-Amino-2-methyl-5-phosphomethylpyrimidine + H+ + Phosphate in the cytosol. 2-Methyl-4-amino-5-hydroxymethylpyrimidine diphosphatase, encoded by WP_036278389.1.
- 5-amino-1-(5-phospho-D-ribosyl)imidazole + H2O + NAD+ -> 4-Amino-2-methyl-5-phosphomethylpyrimidine + 2 Formate + 3 H+ + NADH in the cytosol. 4-amino-2-methyl-5-phosphomethylpyrimidine synthetase, encoded by WP_036272826.1.
- L-Aspartate + H+ -> Beta-Alanine + CO2 in the cytosol. Aspartate 1-decarboxylase (EC 4.1.1.15), encoded by WP_020483844.1.
- Beta-Alanine + ATP + (R)-Pantoate -> AMP + H+ + (R)-Pantothenate + Diphosphate in the cytosol. Pantothenate synthase (EC 6.3.2.1), encoded by WP_036275271.1.
- ATP + (R)-Pantothenate -> D-4'-Phosphopantothenate + ADP + H+ in the cytosol. Pantothenate kinase (EC 2.7.1.33), encoded by WP_036274744.1.
- D-4'-Phosphopantothenate + CTP + L-Cysteine -> N-((R)-4-Phosphopantothenoyl)-L-cysteine + CMP + H+ + Diphosphate in the cytosol. Phosphopantothenate-cysteine ligase (EC 6.3.2.5), encoded by WP_036273107.1.
- N-((R)-4-Phosphopantothenoyl)-L-cysteine + H+ -> CO2 + Pantetheine 4'-phosphate in the cytosol. Phosphopantothenoylcysteine decarboxylase (EC 4.1.1.36), encoded by WP_036273107.1.
- ATP + H+ + Pantetheine 4'-phosphate -> Dephospho-CoA + Diphosphate in the cytosol. Pantetheine-phosphate adenylyltransferase (EC 2.7.7.3), encoded by WP_036275313.1.
- ATP + Dephospho-CoA -> ADP + CoA + H+ in the cytosol. Dephospho-CoA kinase (EC 2.7.1.24), encoded by WP_036272830.1.
- L-Aspartate + Ubiquinone-8 -> H+ + Iminoaspartate + Ubiquinol-8 in the cytosol. L-aspartate oxidase, encoded by WP_052142093.1.
- L-Aspartate + Fumarate -> H+ + Iminoaspartate + Succinate in the cytosol. L-aspartate oxidase (EC 1.5.99), encoded by WP_052142093.1.
- L-Aspartate + O2 -> H+ + Hydrogen peroxide + Iminoaspartate in the cytosol. L-aspartate oxidase (EC 1.4.3.16), encoded by WP_052142093.1.
- L-Cysteine + Dethiobiotin -> L-Alanine + Biotin + 2 H+ in the cytosol. Biotin synthase (ala-L producing), encoded by WP_036277387.1.
- S-Adenosyl-L-methionine + Dethiobiotin + Sulfur -> Biotin + 5'-Deoxyadenosine + H+ + L-Methionine in the cytosol. Biotin synthase (EC 2.8.1.6), encoded by WP_036277387.1.
- ATP + Cobinamide + H+ <-> Adenosyl cobinamide + Inorganic triphosphate in the cytosol. Cobinamide adenyltransferase (EC 2.5.1.17), encoded by WP_082769104.1.
- ATP + Cob(I)alamin + H+ <-> Adenosylcobalamin + Inorganic triphosphate in the cytosol. Cob(I)alamin adenosyltransferase (EC 2.5.1.17), encoded by WP_082769104.1.
- ATP + Cobinamide + H2O -> Adenosyl cobinamide + Phosphate + Diphosphate in the cytosol. Cobinamide adenyltransferase, encoded by WP_082769104.1.
- ATP + Cob(I)alamin + H2O -> Adenosylcobalamin + Phosphate + Diphosphate in the cytosol. Cob(I)alamin adenosyltransferase (EC 2.5.1.17), encoded by WP_082769104.1.
- Chorismate -> 4-Hydroxybenzoate + Pyruvate in the cytosol. Chorismate pyruvate lyase (EC 4.1.3.40), encoded by WP_062327224.1.
- GTP + H2O -> Cyclic pyranopterin monophosphate + Diphosphate in the cytosol. Cyclic pyranopterin monophosphate synthase (EC 4.1.99.18), encoded by WP_036275091.1 and WP_036279008.1.
- D-Ribulose 5-phosphate -> 3,4-dihydroxy-2-butanone 4-phosphate + Formate + H+ in the cytosol. 3,4-Dihydroxy-2-butanone-4-phosphate synthase (EC 4.1.99.12), encoded by WP_036273951.1 or WP_036278700.1 or WP_062327257.1.
- 4-(1-D-Ribitylamino)-5-aminouracil + 3,4-dihydroxy-2-butanone 4-phosphate -> 6,7-Dimethyl-8-(1-D-ribityl)lumazine + 2 H2O + Phosphate in the cytosol. Riboflavin synthase (EC 2.5.1.78), encoded by WP_036278698.1.
- 2 6,7-Dimethyl-8-(1-D-ribityl)lumazine -> 4-(1-D-Ribitylamino)-5-aminouracil + Riboflavin in the cytosol. Riboflavin synthase (EC 2.5.1.9), encoded by WP_062329556.1.
- H+ + NADH + Riboflavin -> NAD+ + Reduced riboflavin in the cytosol. Flavin reductase (NAD) (EC 1.5.1.41), encoded by WP_062328666.1.
- ATP + Riboflavin -> ADP + FMN + H+ in the cytosol. Riboflavin kinase (EC 2.7.1.26), encoded by WP_036279732.1 or WP_052142101.1.
- ATP + FMN + H+ -> FAD + Diphosphate in the cytosol. FMN adenylyltransferase (EC 2.7.7.2), encoded by WP_036279732.1.
- FMN + H+ + NADH -> Reduced FMN + NAD+ in the cytosol. FMN reductase (EC 1.5.1.42), encoded by WP_062329667.1.
- 2,3-dihydroxybenzoylserine + H2O -> 2,3-Dihydroxybenzoate + L-Serine in the cytosol. 2,3-dihydroxybenzoylserine hydrolase, no gene assigned.
- 2,3-Dihydroxybenzoate + ATP + H+ -> (2,3-Dihydroxybenzoyl)adenylate + Diphosphate in the cytosol. 2,3-dihydroxybenzoate adenylate synthase (EC 2.7.7.58), no gene assigned.
- 3 (2,3-Dihydroxybenzoyl)adenylate + 3 L-seryl-AMP -> 6 AMP + Enterochelin + 6 H+ in the cytosol. Enterochelin synthase, no gene assigned.
- ATP + H+ + L-Serine <-> Diphosphate + L-seryl-AMP in the cytosol. (L-seryl)adenylate synthase, encoded by WP_062329659.1.
- D-Erythrose 4-phosphate + H2O + NAD+ <-> 4-Phospho-D-erythronate + 2 H+ + NADH in the cytosol. Erythrose 4-phosphate dehydrogenase (EC 1.2.1.72), encoded by WP_020482577.1.
- 4-Phospho-D-erythronate + NAD+ <-> H+ + NADH + 2-Oxo-3-hydroxy-4-phosphobutanoate in the cytosol. Erythronate 4-phosphate (4per) dehydrogenase (EC 1.1.1.290), no gene assigned.
- L-Glutamate + 2-Oxo-3-hydroxy-4-phosphobutanoate <-> 2-Oxoglutarate + O-Phospho-4-hydroxy-L-threonine in the cytosol. O-Phospho-4-hydroxy-L-threonine:2-oxoglutarate aminotransferase (EC 2.6.1.52), encoded by WP_036275465.1.
- H2O + O-Phospho-4-hydroxy-L-threonine -> 4-Hydroxy-L-threonine + Phosphate in the cytosol. 4-Hydroxy-L-threonine synthase (EC 4.2.3.1), encoded by WP_036275474.1.
- 4-Hydroxy-L-threonine + ATP -> ADP + H+ + O-Phospho-4-hydroxy-L-threonine in the cytosol. 4-Hydroxy-L-threonine kinase (EC 2.7.1), no gene assigned.
- ATP + GDP -> AMP + H+ + Guanosine 3',5'-bis(diphosphate) in the cytosol. GDP diphosphokinase (EC 2.7.6.5), encoded by WP_062327218.1 or WP_062327637.1.
- H2O + Guanosine 3',5'-bis(diphosphate) -> GDP + Diphosphate in the cytosol. Guanosine-3',5'-bis(diphosphate) 3'-diphosphatase (EC 3.1.7.2), encoded by WP_062327218.1.
- ATP + L-Cysteine + L-Glutamate -> ADP + Gamma-L-Glutamyl-L-cysteine + H+ + Phosphate in the cytosol. Gamma-glutamylcysteine synthetase (EC 6.3.2.2), encoded by WP_036279056.1.
- ATP + Gamma-L-Glutamyl-L-cysteine + Glycine -> ADP + Reduced glutathione + H+ + Phosphate in the cytosol. Glutathione synthetase (EC 6.3.2.3), encoded by WP_036273872.1.
- Oxidized glutathione + H+ + NADPH <-> 2 Reduced glutathione + NADP+ in the cytosol. Glutathione oxidoreductase (EC 1.8.1.7), encoded by WP_062329419.1.
- GTP + H2O -> 2-Amino-4-hydroxy-6-(erythro-1,2,3-trihydroxypropyl)dihydropteridine triphosphate + Formate + H+ in the cytosol. GTP cyclohydrolase I (EC 3.5.4.16), encoded by WP_036274835.1 or WP_036275942.1.
- 2-Amino-4-hydroxy-6-(erythro-1,2,3-trihydroxypropyl)dihydropteridine triphosphate + H2O -> Dihydroneopterin monophosphate + H+ + Diphosphate in the cytosol. Dihydroneopterin triphosphate pyrophosphatase (EC 3.6.1.67), encoded by WP_036272834.1 or WP_036274716.1 or WP_036275167.1 or WP_082769340.1.
- Dihydroneopterin monophosphate + H2O -> Dihydroneopterin + Phosphate in the cytosol. Dihydroneopterin monophosphate dephosphorylase (EC 3.6.1.-), encoded by WP_036272419.1 or WP_036274716.1 or WP_036275167.1 or WP_082769340.1.
- Dihydroneopterin <-> 6-hydroxymethyl dihydropterin + Glycolaldehyde in the cytosol. Dihydroneopterin aldolase reversible (EC 4.1.2.25), encoded by WP_036273006.1.
- 6-hydroxymethyl dihydropterin + ATP -> 6-hydroxymethyl-dihydropterin pyrophosphate + AMP + H+ in the cytosol. 6-hydroxymethyl-dihydropterin pyrophosphokinase (EC 2.7.6.3), encoded by WP_036273005.1 or WP_062328360.1.
- GTP + 3 H2O -> 2,5-Diamino-6-(ribosylamino)-4-(3H)-pyrimidinone 5'-phosphate + Formate + 2 H+ + Diphosphate in the cytosol. GTP cyclohydrolase II (25drapp) (EC 3.5.4.25), encoded by WP_036278700.1 or WP_062327257.1.
- 2,5-Diamino-6-(ribosylamino)-4-(3H)-pyrimidinone 5'-phosphate + H+ + H2O -> 5-Amino-6-(5'-phosphoribosylamino)uracil + Ammonium in the cytosol. Diaminohydroxyphosphoribosylaminopryrimidine deaminase (25drapp) (EC 3.5.4.26), encoded by WP_036277337.1 or WP_052142381.1.
- 5-Amino-6-(5'-phosphoribosylamino)uracil + H+ + NADPH -> 5-Amino-6-(5'-phosphoribitylamino)uracil + NADP+ in the cytosol. 5-amino-6-(5-phosphoribosylamino)uracil reductase (EC 1.1.1.193), encoded by WP_036277337.1 or WP_052142381.1.
- 5-Amino-6-(5'-phosphoribitylamino)uracil + H2O -> 4-(1-D-Ribitylamino)-5-aminouracil + Phosphate in the cytosol. Pyrimidine phosphatase (EC 3.1.3.-), no gene assigned.
- ATP + GTP -> AMP + Guanosine 3'-diphosphate 5'-triphosphate + H+ in the cytosol. GTP diphosphokinase (EC 2.7.6.5), encoded by WP_062327637.1.
- Guanosine 3'-diphosphate 5'-triphosphate + H2O -> GTP + Diphosphate in the cytosol. Guanosine 3'-diphosphate 5'-triphosphate 3'-diphosphatase (EC 3.1.7.2), encoded by WP_062327218.1.
- Guanosine 3'-diphosphate 5'-triphosphate + H2O -> H+ + Phosphate + Guanosine 3',5'-bis(diphosphate) in the cytosol. Guanosine-5'-triphosphate,3'-diphosphate diphosphatase (EC 3.6.1.40), encoded by WP_062329689.1.
- 4-Amino-5-hydroxymethyl-2-methylpyrimidine + ATP -> 4-Amino-2-methyl-5-phosphomethylpyrimidine + ADP + H+ in the cytosol. Hydroxymethylpyrimidine kinase (ATP) (EC 2.7.1.49), encoded by WP_036277647.1 or WP_036277651.1 or WP_062327356.1.
- H+ + Octanoyl-ACP (n-C8:0ACP) -> Acyl carrier protein + Octanoate (protein bound) in the cytosol. Lipoyl(octanoyl) transferase, encoded by WP_062327849.1.
- 3-Methyl-2-oxobutanoate + H2O + 5,10-Methylenetetrahydrofolate -> 2-Dehydropantoate + 5,6,7,8-Tetrahydrofolate in the cytosol. 3-methyl-2-oxobutanoate hydroxymethyltransferase (EC 2.1.2.11), encoded by WP_036275272.1.
- 2-Dehydropantoate + H+ + NADPH -> NADP+ + (R)-Pantoate in the cytosol. 2-dehydropantoate 2-reductase (EC 1.1.1.169), encoded by WP_062328445.1.
- H2O + NAD+ -> AMP + 2 H+ + NMN in the cytosol. NAD diphosphatase (EC 3.6.1.9), encoded by WP_062329287.1.
- ATP + H+ + NMN -> NAD+ + Diphosphate in the cytosol. Nicotinamide-nucleotide adenylyltransferase (EC 2.7.7.18), encoded by WP_036273865.1.
- ATP + NAD+ -> ADP + H+ + NADP+ in the cytosol. NAD kinase (EC 2.7.1.23), encoded by WP_036280236.1.
- ATP + Deamino-NAD+ + Ammonium -> AMP + H+ + NAD+ + Diphosphate in the cytosol. NAD synthase (nh3) (EC 6.3.1.5), encoded by WP_062328660.1 or WP_062328981.1.
- H2O + Nicotinamide -> Nicotinate + Ammonium in the cytosol. Nicotinamidase (EC 3.5.1.19), encoded by WP_062328656.1.
- ATP + H2O + Nicotinate + 5-Phospho-alpha-D-ribose 1-diphosphate -> ADP + Nicotinate D-ribonucleotide + Phosphate + Diphosphate in the cytosol. Nicotinic acid mononucleotide pyrophosphorylase (EC 6.3.4.21), encoded by WP_036273901.1.
- O-Succinylbenzoyl-CoA -> CoA + 1,4-Dihydroxy-2-naphthoate in the cytosol. Naphthoate synthase (EC 4.1.3.36), encoded by WP_062328352.1.
- S-Adenosyl-L-methionine + NADPH + L-Tyrosine -> P-Cresol + 5'-Deoxyadenosine + Dehydroglycine + H+ + L-Methionine + NADP+ in the cytosol. Tyrosine lyase (EC 4.1.99.19), encoded by WP_036275266.1.
- Coproporphyrinogen III + 2 H+ + O2 -> 2 CO2 + 2 H2O + Protoporphyrinogen IX in the cytosol. Coproporphyrinogen oxidase (O2 required) (EC 1.3.3.3), encoded by WP_036275396.1.
- 1.5 O2 + Protoporphyrinogen IX -> 3 H2O + Protoporphyrin in the cytosol. Protoporphyrinogen oxidase (aerobic) (EC 1.3.3.4), encoded by WP_052142417.1 or WP_062327670.1.
- 2 S-Adenosyl-L-methionine + Coproporphyrinogen III -> 2 CO2 + 2 5'-Deoxyadenosine + 2 L-Methionine + Protoporphyrinogen IX in the cytosol. Oxygen Independent coproporphyrinogen-III oxidase (EC 1.3.99.22), encoded by WP_036275205.1 or WP_036275446.1 or WP_082769177.1.
- L-Glutamate 1-semialdehyde <-> 5-Amino-4-oxopentanoate in the cytosol. Glutamate-1-semialdehyde aminotransferase (EC 5.4.3.8), encoded by WP_036276148.1.
- 2 5-Amino-4-oxopentanoate -> H+ + 2 H2O + Porphobilinogen in the cytosol. Porphobilinogen synthase (EC 4.2.1.24), encoded by WP_062328786.1.
- H2O + 4 Porphobilinogen -> Hydroxymethylbilane + 4 Ammonium in the cytosol. Hydroxymethylbilane synthase (EC 4.3.1.8), encoded by WP_036275301.1.
- Hydroxymethylbilane -> H2O + Uroporphyrinogen III in the cytosol. Uroporphyrinogen-III synthase (EC 4.2.1.75), encoded by WP_052142207.1.
- 2 S-Adenosyl-L-methionine + Uroporphyrinogen III -> 2 S-Adenosyl-L-homocysteine + Dihydrosirohydrochlorin + H+ in the cytosol. Uroporphyrinogen methyltransferase (EC 2.1.1.107), encoded by WP_036274678.1 or WP_036275299.1.
- Dihydrosirohydrochlorin + NAD+ -> H+ + NADH + Sirohydrochlorin in the cytosol. Sirohydrochlorin dehydrogenase (NAD) (EC 1.3.1.76), encoded by WP_036274678.1.
- 4 H+ + Uroporphyrinogen III -> 4 CO2 + Coproporphyrinogen III in the cytosol. Uroporphyrinogen decarboxylase (uroporphyrinogen III) (EC 4.1.1.37), encoded by WP_036274982.1.
- L-Glutamyl-tRNA(Glu) + H+ + NADPH -> L-Glutamate 1-semialdehyde + NADP+ + TRNA (Glu) in the cytosol. Glutamyl-tRNA reductase (EC 1.2.1.70), encoded by WP_062328993.1.
- ATP + L-Glutamate + TRNA (Glu) -> AMP + L-Glutamyl-tRNA(Glu) + Diphosphate in the cytosol. Glutamyl-tRNA synthetase (EC 6.1.1.24), encoded by WP_036273385.1 or WP_036273534.1.

Genes: WP_036278389.1, WP_036275474.1, WP_036273352.1, WP_052142019.1, WP_062329323.1, WP_036272617.1, WP_036274354.1, WP_062328170.1, WP_036273454.1, WP_036272826.1, WP_036277337.1, WP_052142381.1, WP_020483844.1, WP_052142093.1, WP_036274932.1, WP_036273748.1, WP_036273381.1, WP_036277387.1, WP_082769104.1, WP_062328996.1, WP_062327224.1, WP_036275091.1, WP_036279008.1, WP_036275396.1, WP_036275205.1, WP_036275446.1, WP_082769177.1, WP_036273951.1, WP_036278700.1, WP_062327257.1, WP_062328421.1, WP_036277663.1, WP_036278720.1, WP_036273006.1, WP_062329114.1, WP_036273455.1, WP_036275460.1, WP_036272419.1, WP_036274716.1, WP_036275167.1, WP_082769340.1, WP_036272834.1, WP_036272830.1, WP_062328445.1, WP_036273978.1, WP_062329097.1, WP_062329111.1, WP_020482577.1, WP_036275945.1, WP_062328666.1, WP_036279732.1, WP_062329667.1, WP_036276148.1, WP_062327218.1, WP_062327637.1, WP_036279056.1, WP_062328993.1, WP_036273385.1, WP_036273534.1, WP_062329419.1, WP_036273872.1, WP_036274835.1, WP_036275942.1, WP_062329689.1, WP_036276126.1, WP_036275309.1, WP_036275301.1, WP_036277647.1, WP_036277651.1, WP_062327356.1, WP_036273005.1, WP_062328360.1, WP_036273154.1, WP_062328876.1, WP_062327564.1, WP_036272381.1, WP_036277682.1, WP_036277833.1, WP_062327849.1, WP_036277799.1, WP_062327477.1, WP_036275128.1, WP_062329150.1, WP_036275792.1, WP_036275272.1, WP_036275333.1, WP_036275087.1, WP_036275089.1, WP_036276462.1, WP_062329287.1, WP_036280236.1, WP_062328660.1, WP_062328981.1, WP_036273901.1, WP_036273865.1, WP_062328656.1, WP_062328261.1, WP_062328352.1, WP_052141964.1, WP_036275465.1, WP_036278981.1, WP_062328188.1, WP_036274352.1, WP_036275271.1, WP_036275213.1, WP_062327682.1, WP_036274744.1, WP_062328786.1, WP_036273107.1, WP_052142417.1, WP_062327670.1, WP_036275313.1, WP_036274861.1, WP_052142101.1, WP_036278698.1, WP_062329556.1, WP_062329659.1, WP_036274678.1, WP_036278987.1, WP_062329558.1, WP_036272192.1, WP_036275266.1, WP_036273987.1, WP_036275299.1, WP_052142207.1, WP_036274982.1

Subsystem: Cofactor and Prosthetic Group Biosynthesis